Nitrotoluene degradation - Terriglobus saanensis
KEGG pathway tsa00633
Organism: Terriglobus saanensis (Prokaryotes > Bacteria > Acidobacteriota > Terriglobus)
Derived from the reference map by orthology, which does not show that the pathway is active here.
Class: Metabolism > Xenobiotics biodegradation and metabolism

Reactions
Trinitrotoluene => 4-Hydroxylamino-2,6-dinitrotoluene. Trinitrotoluene + 2 NADPH + 2 H+ <=> 4-Hydroxylamino-2,6-dinitrotoluene + 2 NADP+ + H2O (R08014, EC 1.-.-.-). Catalysed by N-ethylmaleimide reductase: AciPR4_3712.
Trinitrotoluene => 4-Hydroxylamino-2,6-dinitrotoluene. Trinitrotoluene + 2 NADH + 2 H+ <=> 4-Hydroxylamino-2,6-dinitrotoluene + 2 NAD+ + H2O (R08017, EC 1.-.-.-). Catalysed by N-ethylmaleimide reductase: AciPR4_3712.
Trinitrotoluene => 2-Hydroxylamino-4,6-dinitrotoluene. Trinitrotoluene + 2 NADH + 2 H+ <=> 2-Hydroxylamino-4,6-dinitrotoluene + 2 NAD+ + H2O (R08042, EC 1.-.-.-). Catalysed by N-ethylmaleimide reductase: AciPR4_3712.
